AGORA2 Serratia rubidaea NCTC10848: Glycine, serine, alanine, and threonine metabolism
Organism: Serratia rubidaea NCTC10848
26 reactions and 29 genes.

- L-aspartate + ATP => 4-Phospho-L-aspartate + ADP in the cytosol. aspartate kinase, irreversible, encoded by DQN11_RS01505 or DQN11_RS20040 or DQN11_RS22960.
- L-Aspartate 4-semialdehyde + Nicotinamide adenine dinucleotide phosphate + hydrogenphosphate <=> 4-Phospho-L-aspartate + proton + Nicotinamide adenine dinucleotide phosphate - reduced in the cytosol. aspartate-semialdehyde dehydrogenase (EC 1.2.1.11), encoded by DQN11_RS22465.
- Choline + Nicotinamide adenine dinucleotide => betaine aldehyde + proton + Nicotinamide adenine dinucleotide - reduced in the cytosol. choline dehydrogenase (EC 1.1.1.-, 1.1.1.1), encoded by DQN11_RS16100.
- betaine aldehyde + Water + Nicotinamide adenine dinucleotide => glycine betaine + 2 proton + Nicotinamide adenine dinucleotide - reduced in the cytosol. betaine-aldehyde dehydrogenase (EC 1.2.1.8), encoded by DQN11_RS16105.
- betaine aldehyde + Water + Nicotinamide adenine dinucleotide phosphate => glycine betaine + 2 proton + Nicotinamide adenine dinucleotide phosphate - reduced in the cytosol. betaine-aldehyde dehydrogenase (EC 1.2.1.8), encoded by DQN11_RS16105.
- O2 + D-proline => 1-pyrroline-2-carboxylate + Hydrogen peroxide + proton in the cytosol. pro-D[c]:oxygen oxidoreductase (deaminating) (EC 1.4.3.3), encoded by DQN11_RS14485.
- L-homoserine + Nicotinamide adenine dinucleotide <=> L-Aspartate 4-semialdehyde + proton + Nicotinamide adenine dinucleotide - reduced in the cytosol. homoserine dehydrogenase (NADH) (EC 1.1.1.3), encoded by DQN11_RS20040 or DQN11_RS22960.
- L-homoserine + Nicotinamide adenine dinucleotide phosphate <=> L-Aspartate 4-semialdehyde + proton + Nicotinamide adenine dinucleotide phosphate - reduced in the cytosol. homoserine dehydrogenase (NADPH) (EC 1.1.1.3), encoded by DQN11_RS20040 or DQN11_RS22960.
- ATP + L-homoserine => ADP + proton + O-phosphonato-L-homoserine(2-) in the cytosol. homoserine kinase (EC 2.7.1.39), encoded by DQN11_RS20035.
- Water + O-phosphonato-L-homoserine(2-) => hydrogenphosphate + L-threonine in the cytosol. Threonine Synthase (EC 4.2.3.1), encoded by DQN11_RS20030.
- L-threonine => Acetaldehyde + Glycine in the cytosol. Threonine aldolase, encoded by DQN11_RS15385.
- Glycine + proton + Lipoylprotein => S-Aminomethyldihydrolipoylprotein + Carbon dioxide in the cytosol. glycine-cleavage complex (EC 1.4.4.2), encoded by DQN11_RS04460.
- S-Aminomethyldihydrolipoylprotein + 5,6,7,8-Tetrahydrofolate => Dihydrolipolprotein + 5,10-Methylenetetrahydrofolate + Ammonium in the cytosol. glycine cleavage complex (EC 2.1.2.10), encoded by DQN11_RS04450 and DQN11_RS04455.
- Dihydrolipolprotein + Nicotinamide adenine dinucleotide => proton + Lipoylprotein + Nicotinamide adenine dinucleotide - reduced in the cytosol. glycine-cleavage complex (EC 1.8.1.4), encoded by (DQN11_RS04460 and DQN11_RS04455) or unknown genes and DQN11_RS04455).
- Acetyl-CoA + Glycine => L-2-amino-3-oxobutanoic acid + Coenzyme A in the cytosol. glycine C-acetyltransferase irreversible, encoded by DQN11_RS22595 or DQN11_RS23140.
- Nicotinamide adenine dinucleotide + L-threonine => L-2-amino-3-oxobutanoic acid + proton + Nicotinamide adenine dinucleotide - reduced in the cytosol. L-threonine dehydrogenase (EC 1.1.1.103), encoded by DQN11_RS23135.
- L-threonine => 2-Oxobutanoate + Ammonium in the cytosol. L-Threonine Deaminase (EC 4.3.1.19), encoded by (DQN11_RS11635 or DQN11_RS00035) or DQN11_RS22790.
- 3-Phospho-D-glycerate + Nicotinamide adenine dinucleotide <=> 3-phosphonatooxypyruvate(3-) + proton + Nicotinamide adenine dinucleotide - reduced in the cytosol. 3-Phospho-D-glycerateNAD+ 2-oxidoreductase (EC 1.1.1.95), encoded by DQN11_RS04410.
- 3-phosphonatooxypyruvate(3-) + L-glutamate => 2-Oxoglutarate + O-Phospho-L-serine in the cytosol. Phosphoserine Transaminase (EC 2.6.1.52), encoded by DQN11_RS15230.
- Water + O-Phospho-L-serine => hydrogenphosphate + L-serine in the cytosol. Phosphoserine Phosphatase (L-Serine) (EC 3.1.3.3), encoded by DQN11_RS20125 or DQN11_RS15595.
- L-serine + 5,6,7,8-Tetrahydrofolate => Glycine + Water + 5,10-Methylenetetrahydrofolate in the cytosol. glycine hydroxymethyltransferase, encoded by DQN11_RS05710.
- Pyruvate + L-serine <=> L-alanine + 3-hydroxypyruvate in the cytosol. serine-pyruvate aminotransferase (EC 2.6.1.51), encoded by DQN11_RS14650 and DQN11_RS14650.
- proton + 3-hydroxypyruvate + Nicotinamide adenine dinucleotide - reduced <=> D-glycerate + Nicotinamide adenine dinucleotide in the cytosol. glycerate dehydrogenase (EC 1.1.1.29), encoded by DQN11_RS00100.
- proton + 3-hydroxypyruvate + Nicotinamide adenine dinucleotide phosphate - reduced <=> D-glycerate + Nicotinamide adenine dinucleotide phosphate in the cytosol. Glycerate dehydrogenase (NADP) (EC 1.1.1.79, 1.1.1.81), encoded by DQN11_RS00100.
- Water + O2 + Sarcosine => formaldehyde + Glycine + Hydrogen peroxide in the cytosol. sarcosine oxidase (EC 1.5.3.1), encoded by DQN11_RS07505 and DQN11_RS07515.
- D-serine => Ammonium + Pyruvate in the cytosol. d_Serine deaminase (EC 4.3.1.18), encoded by DQN11_RS12005.